Organism: Gossypium harknessii. Proteins placed by automatic annotation (unreviewed entries).

Member: 24-methylenesterol C-methyltransferase (EC 2.1.1.143). Genes: Gohar_024300 (A0A7J9HFG4), Gohar_021328 (A0A7J9I9M7)
  24-methylidenelophenol + S-adenosyl-L-methionine = (Z)-24-ethylidenelophenol + S-adenosyl-L-homocysteine + H(+) [RHEA:21044]

Pathway: sterol biosynthesis (steroid biosynthesis) in Gossypium harknessii.
